Epstein-Barr virus infection - Arvicola amphibius (Eurasian water vole)
KEGG pathway aamp05169
Organism: Arvicola amphibius (Eurasian water vole) (Eukaryotes > Animals > Mammals > Rodents)
The steps and any description are KEGG's general ones. This genome's genes are matched to them by orthology.
Class: Human Diseases > Infectious disease: viral

Interactions and regulation (reference wiring, genes placed by orthology):
* Tlr2 activates Myd88.
* Myd88 activates Irak4/Irak1.
* Irak4/Irak1 activates Tab1/Tab2.
* Nfkb1/Rela dissociates from Nfkbib/Nfkbia/Nfkbie.
* Nfkb1/Rela induces expression of Tnf and Il6.
* Fas activates Fadd.
* Fadd activates Casp8.
* Casp8 activates Casp3 and Bid.
* Bid activates Bax/Bak1.
* Bax/Bak1 indirectly activates 119807481 [CYC] group (119807481 [CYC], 119807948 [CYC], 119812378 [CYC], 119812503 [CYC], 119819008 [CYC], 119827640 [CYC]).
* 119807481 [CYC] group activates Apaf1.
* Apaf1 activates Casp9.
* Casp9 activates Casp3.
* Eif2ak2 activates Fadd.
* Rigi activates Mavs.
* Mavs activates the complex of Traf6 + Map3k7 + Tab1/Tab2 and Traf3.
* The complex of Traf6 + Map3k7 + Tab1/Tab2 activates Chuk/Ikbkb/Ikbkg by phosphorylation.
* Chuk/Ikbkb/Ikbkg phosphorylates Nfkbib/Nfkbia/Nfkbie.
* Traf3 activates the complex of Tbk1 + Ikbke.
* The complex of Tbk1 + Ikbke activates Irf7 and Irf3 by phosphorylation.
* Irf3 induces expression of 119805874 [IFNA] group (119805874 [IFNA], 119805875 [IFNA], 119805877 [IFNA], 119805879 [IFNA], 119805881 [IFNA], 119805882 [IFNA], 119805887 [IFNA], 119805888 [IFNA], 119805889 [IFNA], 119805892 [IFNA], 119817047 [IFNA], 119817048 [IFNA], 119817051 [IFNA], 119817054 [IFNA], 119817055 [IFNA], 119817056 [IFNA], 119817057 [IFNA], 119817059 [IFNA], 119817275 [IFNA], 121677052 [IFNA], 121677053 [IFNA], 121677054 [IFNA]) and Ifnb1/119817276 [IFNB].
* Irf7 induces expression of 119805874 [IFNA] group and Ifnb1/119817276 [IFNB].
* Ifnb1 group (Ifnb1, 119805874 [IFNA], 119805875 [IFNA], 119805877 [IFNA], 119805879 [IFNA], 119805881 [IFNA], 119805882 [IFNA], 119805887 [IFNA], 119805888 [IFNA], 119805889 [IFNA], 119805892 [IFNA], 119817047 [IFNA], 119817048 [IFNA], 119817051 [IFNA], 119817054 [IFNA], 119817055 [IFNA], 119817056 [IFNA], 119817057 [IFNA], 119817059 [IFNA], 119817275 [IFNA], 121677052 [IFNA], 121677053 [IFNA], 121677054 [IFNA], 119817276 [IFNB]) activates Ifnar1/Ifnar2.
* Ifnar1/Ifnar2 activates Jak1 and Tyk2.
* Jak1 activates the complex of Stat1 + Stat2 + Irf9.
* The complex of Stat1 + Stat2 + Irf9 induces expression of Eif2ak2, Oas3 group (Oas3, Oas1, Oas2, 119824866 [OAS]), Irf7, Cxcl10 and Isg15.
* Tyk2 activates the complex of Stat1 + Stat2 + Irf9.
* The complex of Tap1/Tap2 + Tapbp binds the complex of Pdia3 + Calr/119817818 [CALR].
* The complex of Pdia3 + Calr/119817818 [CALR] binds 119822313 [MHC1] group (119822313 [MHC1], 119822317 [MHC1], 119822318 [MHC1], 119822319 [MHC1], 119822320 [MHC1], 119822321 [MHC1], 119822485 [MHC1], 119822487 [MHC1], 119822489 [MHC1], 119822615 [MHC1], 119822617 [MHC1], 119823305 [MHC1], 119823809 [MHC1], 119823810 [MHC1], 119823811 [MHC1], 119823812 [MHC1]).
* 119822313 [MHC1] group binds B2m.
* The complex of Sin3a + Sap30l/Sap30 + 119810320 [CIR] + Ncor2 + Hdac1 group (Hdac1, Hdac2, 119820706 [HDAC1_2], 119820755 [HDAC1_2]) inhibits Rbpjl/Rbpj.
* Rbpjl/Rbpj induces expression of Cr2, Hes1, Fcer2, Runx3 and Myc.
* Usp7 activates Tp53/119818608 [TP53].
* Tp53/119818608 [TP53] induces expression of Cdkn1a, Gadd45a/Gadd45g/Gadd45b, Bax, Bak1, Ddb2 and Polk.
* Traf3/Traf5 indirectly activates Pik3cb group (Pik3cb, Pik3cd, Pik3ca, Pik3r1, Pik3r2, 119817743 [PIK3R1_2_3]) and Map3k14.
* Map3k14 activates Chuk by phosphorylation.
* Chuk activates Relb/Nfkb2 by phosphorylation.
* Relb/Nfkb2 induces expression of Fcer2, Entpd3/Entpd1/Entpd8, Cd40, Cd44, Itgal, Icam1, Vim, Tnfaip3 and Bcl2.
* Pik3cb group activates Phosphatidylinositol-3,4,5-trisphosphate.
* Phosphatidylinositol-3,4,5-trisphosphate activates Akt1/Akt2/Akt3.
* Nfkb1/Rela induces expression of Fcer2, Entpd3/Entpd1/Entpd8, Cd40, Cd44, Itgal, Icam1, Vim, Tnfaip3 and Bcl2.
* Mdm2 inhibits Tp53/119818608 [TP53] by ubiquitination.
* Tradd indirectly activates Map3k14.
* Tradd activates the complex of Traf6 + Tab1/Tab2 + Map3k7 and the complex of Traf2 + Ripk1.
* The complex of Traf2 + Ripk1 activates Map2k3/Map2k6.
* Map2k3/Map2k6 activates Mapk11 group (Mapk11, Mapk12, Mapk13, Mapk14) by phosphorylation.
* Mapk11 group activates Jun by phosphorylation.
* Jun induces expression of Fcer2, Entpd3/Entpd1/Entpd8, Cd40, Cd44, Itgal, Icam1, Vim, Tnfaip3 and Bcl2.
* Map3k7 activates Chuk/Ikbkb/Ikbkg and Map2k4/Map2k7 by phosphorylation.
* Map2k4/Map2k7 activates Mapk9/Mapk10/Mapk8 by phosphorylation.
* Mapk9/Mapk10/Mapk8 activates Jun by phosphorylation.
* Nedd4 inhibits Lyn and Syk by ubiquitination.
* Syk activates Pik3cb group.
* Pik3cb group activates Rac1/119814535 [RAC1].
* Lyn activates Pik3cb group.
* Jak3 activates the complex of Stat1 + Stat3.
* Skp2 group (Skp2, 119805439 [SKP2], 119805441 [SKP2], 119805442 [SKP2]) inhibits Cdkn1b by ubiquitination.
* Cdkn1b inhibits the complex of Cdk4/Cdk6 + Ccnd1/Ccnd2/Ccnd3 and the complex of Cdk2 + Ccna2 group (Ccna2, Ccna1, Ccne1, Ccne2, 119823710 [CCNA], 119804174 [CCNE]).
* The complex of Cdk2 + Ccna2 group phosphorylates Rb1.
* Rb1 dissociates from E2f1/E2f2/E2f3.
* The complex of Cdk4/Cdk6 + Ccnd1/Ccnd2/Ccnd3 phosphorylates Rb1.
* Cdkn1a inhibits the complex of Cdk4/Cdk6 + Ccnd1/Ccnd2/Ccnd3 and the complex of Cdk2 + Ccna2 group.
* Skp2 group activates Rb1 by ubiquitination.
* Lyn activates the complex of Btk + Blnk.
* Lyn indirectly activates Lyn.
* The complex of Btk + Blnk activates Plcg2.
* Plcg2 activates D-myo-Inositol 1,4,5-trisphosphate.
* Syk activates the complex of Btk + Blnk.
* Syk indirectly activates Syk.

Genes:
* Pik3cb (119810503): phosphatidylinositol 4,5-bisphosphate 3-kinase catalytic subunit beta isoform isoform X1 [K00922; EC 2.7.1.153]
* Pik3cd (119816315): phosphatidylinositol 4,5-bisphosphate 3-kinase catalytic subunit delta isoform isoform X1 [K00922; EC 2.7.1.153]
* Pik3ca (119826317): LOW QUALITY PROTEIN: phosphatidylinositol 4,5-bisphosphate 3-kinase catalytic subunit alpha isoform [K00922; EC 2.7.1.153]
* Entpd3 (119810736): ectonucleoside triphosphate diphosphohydrolase 3 [K01510; EC 3.6.1.5]
* Entpd1 (119815710): ectonucleoside triphosphate diphosphohydrolase 1 [K01510; EC 3.6.1.5]
* Entpd8 (119818500): ectonucleoside triphosphate diphosphohydrolase 8 isoform X1 [K01510; EC 3.6.1.5]
* Apaf1 (119803346): apoptotic protease-activating factor 1 [K02084]
* Cdk4 (119803317): cyclin-dependent kinase 4 [K02089; EC 2.7.11.22]
* Cdk6 (119807882): cyclin-dependent kinase 6 [K02091; EC 2.7.11.22]
* Bax (119802627): apoptosis regulator BAX isoform X1 [K02159]
* Bcl2 (119827718): apoptosis regulator Bcl-2 [K02161]
* Casp3 (119812861): caspase-3 [K02187; EC 3.4.22.56]
* Cdk2 (119803337): cyclin-dependent kinase 2 isoform X1 [K02206; EC 2.7.11.22]
* Fadd (119802203): FAS-associated death domain protein [K02373]
* Nfkb1 (119801102): nuclear factor NF-kappa-B p105 subunit isoform X1 [K02580]
* Nfkbib (119820618): NF-kappa-B inhibitor beta [K02581]
* Pik3r1 (119808979): phosphatidylinositol 3-kinase regulatory subunit alpha isoform X1 [K02649]
* Pik3r2 (119812102): phosphatidylinositol 3-kinase regulatory subunit beta [K02649]
* 119817743: phosphoinositide-3-kinase regulatory subunit alpha/beta/delta [K02649]
* Ripk1 (119816683): receptor-interacting serine/threonine-protein kinase 1 [K02861; EC 2.7.11.1]
* Psmd2 (119825492): 26S proteasome non-ATPase regulatory subunit 2 [K03028]
* Psmd4 (119800726): 26S proteasome non-ATPase regulatory subunit 4 isoform X1 [K03029]
* 119812782: 26S proteasome regulatory subunit N10 [K03029]
* Psmd14 (119818979): 26S proteasome non-ATPase regulatory subunit 14 [K03030]
* Psmd8 (119820678): 26S proteasome non-ATPase regulatory subunit 8 [K03031]
* Psmd1 (119820512): 26S proteasome non-ATPase regulatory subunit 1 [K03032]
* Psmd3 (119812910): 26S proteasome non-ATPase regulatory subunit 3 [K03033]
* Psmd12 (119813232): 26S proteasome non-ATPase regulatory subunit 12 [K03035]
* Psmd11 (119812065): 26S proteasome non-ATPase regulatory subunit 11 [K03036]
* Psmd6 (119828047): 26S proteasome non-ATPase regulatory subunit 6 [K03037]
* Psmd7 (119802238): 26S proteasome non-ATPase regulatory subunit 7 [K03038]
* Psmd13 (119808239): 26S proteasome non-ATPase regulatory subunit 13 [K03039]
* Psmc2 (119803931): 26S proteasome regulatory subunit 7 [K03061]
* 119826096: 26S proteasome regulatory subunit T1 [K03061]
* Psmc1 (119819347): 26S proteasome regulatory subunit 4 [K03062]
* Psmc4 (119821340): 26S proteasome regulatory subunit 6B [K03063]
* Psmc6 (119800168): 26S proteasome regulatory subunit 10B [K03064]
* Psmc3 (119814467): 26S proteasome regulatory subunit 6A [K03065]
* Psmc5 (119811765): 26S proteasome regulatory subunit 8 [K03066]
* 119817394: 26S proteasome regulatory subunit T6 [K03066]
* Tnf (119822506): tumor necrosis factor [K03156]
* Cd40 (119814659): tumor necrosis factor receptor superfamily member 5 [K03160]
* Tradd (119801899): tumor necrosis factor receptor type 1-associated DEATH domain protein [K03171]
* Traf2 (119818726): TNF receptor-associated factor 2 isoform X1 [K03173; EC 2.3.2.27]
* Traf3 (119818887): TNF receptor-associated factor 3 isoform X1 [K03174]
* Traf6 (119814858): TNF receptor-associated factor 6 [K03175; EC 2.3.2.27]
* Polk (119809608): DNA polymerase kappa isoform X1 [K03511; EC 2.7.7.7]
* 119805439: LOW QUALITY PROTEIN: S-phase kinase-associated protein 2-like [K03875]
* 119805441: S-phase kinase-associated protein 2-like [K03875]
* 119805442: S-phase kinase-associated protein 2-like [K03875]
* Skp2 (119809590): S-phase kinase-associated protein 2 isoform X1 [K03875]
* Cr2 (119827208): complement receptor type 2 [K04012]
* Myc (119822940): myc proto-oncogene protein [K04377]
* Fas (119804936): tumor necrosis factor receptor superfamily member 6 [K04390]
* 119814535: Ras-related C3 botulinum toxin substrate 1 [K04392]
* Rac1 (119824999): ras-related C3 botulinum toxin substrate 1 isoform X1 [K04392]
* Casp8 (119803862): caspase-8 [K04398; EC 3.4.22.61]
* Casp9 (119817619): caspase-9 [K04399; EC 3.4.22.62]
* Gadd45a (119807493): growth arrest and DNA damage-inducible protein GADD45 alpha [K04402]
* Gadd45g (119816942): growth arrest and DNA damage-inducible protein GADD45 gamma isoform X1 [K04402]
* Gadd45b (119822349): growth arrest and DNA damage-inducible protein GADD45 beta [K04402]
* Tab1 (119822536): TGF-beta-activated kinase 1 and MAP3K7-binding protein 1 [K04403]
* Tab2 (119820349): TGF-beta-activated kinase 1 and MAP3K7-binding protein 2 [K04404]
* Map3k7 (119826355): mitogen-activated protein kinase kinase kinase 7 isoform X1 [K04427; EC 2.7.11.25]
* Map2k4 (119813036): dual specificity mitogen-activated protein kinase kinase 4 isoform X1 [K04430; EC 2.7.12.2]
* Map2k7 (119824883): dual specificity mitogen-activated protein kinase kinase 7 isoform X1 [K04431; EC 2.7.12.2]
* Map2k3 (119813155): dual specificity mitogen-activated protein kinase kinase 3 [K04432; EC 2.7.12.2]
* Map2k6 (119812035): dual specificity mitogen-activated protein kinase kinase 6 isoform X1 [K04433; EC 2.7.12.2]
* Mapk9 (119811270): LOW QUALITY PROTEIN: mitogen-activated protein kinase 9 [K04440; EC 2.7.11.24]
* Mapk10 (119813574): mitogen-activated protein kinase 10 [K04440; EC 2.7.11.24]
* Mapk8 (119827427): mitogen-activated protein kinase 8 isoform X1 [K04440; EC 2.7.11.24]
* Mapk11 (119822988): mitogen-activated protein kinase 11 [K04441; EC 2.7.11.24]
* Mapk12 (119823276): mitogen-activated protein kinase 12 [K04441; EC 2.7.11.24]
* Mapk13 (119823839): mitogen-activated protein kinase 13 isoform X1 [K04441; EC 2.7.11.24]
* Mapk14 (119823840): mitogen-activated protein kinase 14 isoform X1 [K04441; EC 2.7.11.24]
* Jun (119816694): transcription factor AP-1 [K04448]
* Tp53 (119813419): cellular tumor antigen p53 [K04451]
* 119818608: cellular tumor antigen p53-like [K04451]
* Akt1 (119818643): RAC-alpha serine/threonine-protein kinase isoform X1 [K04456; EC 2.7.11.1]
* Akt2 (119820487): RAC-beta serine/threonine-protein kinase [K04456; EC 2.7.11.1]
* Akt3 (119827246): RAC-gamma serine/threonine-protein kinase isoform X1 [K04456; EC 2.7.11.1]
* Map3k14 (119813599): mitogen-activated protein kinase kinase kinase 14 [K04466; EC 2.7.11.25]
* Chuk (119816335): inhibitor of nuclear factor kappa-B kinase subunit alpha isoform X1 [K04467; EC 2.7.11.10]
* Nfkb2 (119814408): nuclear factor NF-kappa-B p100 subunit isoform X1 [K04469]
* Ccnd1 (119827335): G1/S-specific cyclin-D1 [K04503]
* Stat3 (119811206): signal transducer and activator of transcription 3 isoform X1 [K04692]
* Irf9 (119799968): interferon regulatory factor 9 isoform X1 [K04693]
* Bid (119806482): BH3-interacting domain death agonist [K04726]
* Myd88 (119809015): myeloid differentiation primary response protein MyD88 [K04729]
* Irak1 (119805097): interleukin-1 receptor-associated kinase 1 isoform X1 [K04730; EC 2.7.11.1]
* Irak4 (119822715): interleukin-1 receptor-associated kinase 4 [K04733; EC 2.7.11.1]
* Nfkbia (119818958): NF-kappa-B inhibitor alpha [K04734]
* Rela (119803437): transcription factor p65 isoform X1 [K04735]
* Ifnar1 (119825470): interferon alpha/beta receptor 1 [K05130]
* Ifnar2 (119824686): interferon alpha/beta receptor 2 [K05131]
* Il6 (119808459): interleukin-6 [K05405]
* Tbk1 (119803361): serine/threonine-protein kinase TBK1 [K05410; EC 2.7.11.10]
* Irf3 (119802528): interferon regulatory factor 3 isoform X1 [K05411]
* 119805874: interferon alpha [K05414]
* 119805875: interferon alpha [K05414]
* 119805877: interferon alpha [K05414]
* 119805879: interferon alpha [K05414]
* 119805881: interferon alpha [K05414]
* 119805882: interferon alpha [K05414]
* 119805887: interferon alpha [K05414]
* 119805888: interferon alpha [K05414]
* 119805889: interferon alpha [K05414]
* 119805892: interferon alpha [K05414]
* 119817047: interferon alpha [K05414]
* 119817048: interferon alpha [K05414]
* 119817051: interferon alpha [K05414]
* 119817054: interferon alpha [K05414]
* 119817055: interferon alpha [K05414]
* 119817056: interferon alpha [K05414]
* 119817057: interferon alpha [K05414]
* 119817059: interferon alpha [K05414]
* 119817275: interferon alpha [K05414]
* 121677052: interferon alpha [K05414]
* 121677053: interferon alpha [K05414]
* 121677054: interferon alpha [K05414]
* Ifnb1 (119816165): LOW QUALITY PROTEIN: interferon beta [K05415]
* 119817276: interferon beta [K05415]
* Tap1 (119823090): ATP-binding cassette, subfamily B (MDR/TAP), member 2 [K05653; EC 7.4.2.14]
* Tap2 (119823941): ATP-binding cassette, subfamily B (MDR/TAP), member 3 [K05654; EC 7.4.2.14]
* Itgal (119799932): integrin alpha L [K05718]
* Lyn (119826164): tyrosine-protein kinase Lyn isoform X1 [K05854; EC 2.7.10.2]
* Syk (119817382): tyrosine-protein kinase SYK isoform X1 [K05855; EC 2.7.10.2]
* Plcg2 (119801950): 1-phosphatidylinositol 4,5-bisphosphate phosphodiesterase gamma-2 [K05859; EC 3.1.4.11]
* Nfkbie (119823254): NF-kappa-B inhibitor epsilon [K05872]
* Rbpjl (119815053): recombining binding protein suppressor of hairless-like protein [K06053]
* Rbpj (119821241): recombining binding protein suppressor of hairless isoform X1 [K06053]
* Hes1 (119824983): transcription factor HES-1 [K06054]
* 119802642: SNW domain-containing protein 1 [K06063]
* Snw1 (119818356): SNW domain-containing protein 1 [K06063]
* Ncor2 (119824691): LOW QUALITY PROTEIN: nuclear receptor corepressor 2 [K06065]
* 119810320: corepressor interacting with RBPJ 1 [K06066]
* Hdac1 (119816884): histone deacetylase 1 [K06067; EC 3.5.1.98]
* 119820706: histone deacetylase 1-like [K06067; EC 3.5.1.98]
* 119820755: histone deacetylase 1-like [K06067; EC 3.5.1.98]
* Hdac2 (119820797): histone deacetylase 2 [K06067; EC 3.5.1.98]
* Cd44 (119815117): CD44 antigen isoform X1 [K06256]
* Cd3d (119809864): T-cell surface glycoprotein CD3 delta chain isoform X1 [K06450]
* Cd3e (119810074): T-cell surface glycoprotein CD3 epsilon chain [K06451]
* Cd3g (119809863): T-cell surface glycoprotein CD3 gamma chain [K06452]
* Cd247 (119827341): CD3Z antigen, zeta polypeptide [K06453]
* Cd19 (119825237): B-lymphocyte antigen CD19 [K06465]
* Fcer2 (119824402): low affinity immunoglobulin epsilon Fc receptor [K06468]
* Icam1 (119810539): intercellular adhesion molecule 1 [K06490]
* Rb1 (119800094): retinoblastoma-associated protein [K06618]
* E2f3 (119817711): transcription factor E2F3 isoform X1 [K06620]
* Cdkn1b (119807071): cyclin-dependent kinase inhibitor 1B [K06624]
* Cdkn1a (119823049): cyclin-dependent kinase inhibitor 1 [K06625]
* 119804174: G1\/S-specific cyclin-E2-like [K06626]
* Ccne1 (119820977): G1/S-specific cyclin-E1 [K06626]
* Ccne2 (119826163): G1/S-specific cyclin-E2 isoform X1 [K06626]
* 119823710: LOW QUALITY PROTEIN: cyclin-A2-like [K06627]
* Ccna2 (119826737): cyclin-A2 [K06627]
* Ccna1 (119826760): cyclin-A1 [K06627]
* Mdm2 (119803501): E3 ubiquitin-protein ligase Mdm2 [K06643; EC 2.3.2.27]
* Adrm1 (119814373): proteasomal ubiquitin receptor ADRM1 [K06691]
* 119822313: MHC class I antigen [K06751]
* 119822317: MHC class I antigen [K06751]
* 119822318: MHC class I antigen [K06751]
* 119822319: MHC class I antigen [K06751]
* 119822320: MHC class I antigen [K06751]
* 119822321: MHC class I antigen [K06751]
* 119822485: MHC class I antigen [K06751]
* 119822487: MHC class I antigen [K06751]
* 119822489: MHC class I antigen [K06751]
* 119822615: MHC class I antigen [K06751]
* 119822617: MHC class I antigen [K06751]
* 119823305: MHC class I antigen [K06751]
* 119823809: MHC class I antigen [K06751]
* 119823810: MHC class I antigen [K06751]
* 119823811: MHC class I antigen [K06751]
* 119823812: MHC class I antigen [K06751]
* 119804328: H-2 class II histocompatibility antigen, A-R alpha chain-like [K06752]
* 119822584: HLA class II histocompatibility antigen, DO beta chain [K06752]
* 119823000: H-2 class II histocompatibility antigen, E-U alpha chain [K06752]
* 119823089: RLA class II histocompatibility antigen, DP alpha-1 chain isoform X1 [K06752]
* 119823094: H-2 class II histocompatibility antigen, A-K alpha chain [K06752]
* 119823105: class II histocompatibility antigen, M beta 1 chain [K06752]
* 119823315: rano class II histocompatibility antigen, A beta chain-like [K06752]
* 119823357: HLA class II histocompatibility antigen, DP beta 1 chain [K06752]
* 119823381: LOW QUALITY PROTEIN: HLA class II histocompatibility antigen, DO alpha chain [K06752]
* 119823508: H-2 class II histocompatibility antigen, A-F alpha chain-like [K06752]
* 119823509: H-2 class II histocompatibility antigen, A-U beta chain-like [K06752]
* 119823797: H-2 class II histocompatibility antigen, E-D beta chain-like [K06752]
* 119823798: H-2 class II histocompatibility antigen, E-S beta chain-like [K06752]
* 119823958: H-2 class II histocompatibility antigen, I-E beta chain [K06752]
* 119823967: class II histocompatibility antigen, M alpha chain [K06752]
* 121677314: uncharacterized protein LOC121677314 [K06752]
* Ikbkb (119812324): inhibitor of nuclear factor kappa-B kinase subunit beta [K07209; EC 2.7.11.10]
* Ikbkg (119804668): NF-kappa-B essential modulator isoform X1 [K07210]
* Ikbke (119827931): inhibitor of nuclear factor kappa-B kinase subunit epsilon isoform X1 [K07211; EC 2.7.11.10]
* Btk (119804704): Bruton agammaglobulinemia tyrosine kinase [K07370; EC 2.7.10.2]
* Blnk (119822978): B-cell linker protein [K07371]
* Vim (119817802): vimentin [K07606]
* B2m (119815077): beta-2-microglobulin [K08055]
* Pdia3 (119814118): protein disulfide-isomerase A3 [K08056; EC 5.3.4.1]
* Calr (119801871): calreticulin [K08057]
* 119817818: calreticulin [K08057]
* Tapbp (119823301): TAP binding protein (tapasin) [K08058]
* 119807481: cytochrome c [K08738]
* 119807948: cytochrome c [K08738]
* 119812378: cytochrome c [K08738]
* 119812503: cytochrome c [K08738]
* 119819008: cytochrome c [K08738]
* 119827640: cytochrome c [K08738]
* Relb (119820792): transcription factor RelB isoform X1 [K09253]
* Runx3 (119816930): runt-related transcription factor 3 [K09279]
* E2f2 (119816691): transcription factor E2F2 [K09389]
* Irf7 (119821228): interferon regulatory factor 7 isoform X1 [K09447]
* Traf5 (119827796): TNF receptor-associated factor 5 [K09849]
* Ddb2 (119815700): DNA damage-binding protein 2 [K10140]
* Ccnd2 (119808297): G1/S-specific cyclin-D2 [K10151]
* Ccnd3 (119823258): G1/S-specific cyclin-D3 isoform X1 [K10152]
* Tlr2 (119826466): toll-like receptor 2 [K10159]
* Nedd4 (119808700): E3 ubiquitin-protein ligase NEDD4 isoform X1 [K10591; EC 2.3.2.26]
* Sem1 (119815375): 26S proteasome complex subunit SEM1 [K10881]
* Jak1 (119816123): tyrosine-protein kinase JAK1 [K11217; EC 2.7.10.2]
* Jak3 (119811901): tyrosine-protein kinase JAK3 isoform X1 [K11218; EC 2.7.10.2]
* Tyk2 (119809989): non-receptor tyrosine-protein kinase TYK2 [K11219; EC 2.7.10.2]
* Stat1 (119803912): signal transducer and activator of transcription 1-alpha/beta [K11220]
* Stat2 (119803231): signal transducer and activator of transcription 2 [K11221]
* Sin3a (119810440): LOW QUALITY PROTEIN: paired amphipathic helix protein Sin3a [K11644]
* Usp7 (119811912): ubiquitin carboxyl-terminal hydrolase 7 isoform X1 [K11838; EC 3.4.19.12]
* Tnfaip3 (119820781): tumor necrosis factor alpha-induced protein 3 isoform X1 [K11859; EC 3.4.19.12]
* Isg15 (119817971): ubiquitin-like protein ISG15 [K12159]
* Rigi (119826628): antiviral innate immune response receptor RIG-I [K12646; EC 5.6.2.6]
* Mavs (119814914): mitochondrial antiviral-signaling protein [K12648]
* Cxcl10 (119810520): C-X-C motif chemokine 10 [K12671]
* Bak1 (119823918): bcl-2 homologous antagonist/killer [K14021]
* Oas3 (119824522): 2'-5'-oligoadenylate synthase 3 [K14216; EC 2.7.7.84]
* Oas1 (119824530): 2'-5'-oligoadenylate synthase 1 [K14216; EC 2.7.7.84]
* Oas2 (119824811): 2'-5'-oligoadenylate synthase 2 [K14216; EC 2.7.7.84]
* 119824866: 2'-5'-oligoadenylate synthase 1A-like [K14216; EC 2.7.7.84]
* Eif2ak2 (119808127): interferon-induced, double-stranded RNA-activated protein kinase [K16195; EC 2.7.11.1]
* Bcl2l11 (119814996): bcl-2-like protein 11 isoform X1 [K16341]
* E2f1 (119815142): transcription factor E2F1 [K17454]
* Sap30l (119812262): histone deacetylase complex subunit SAP30L [K19202]
* Sap30 (119812491): histone deacetylase complex subunit SAP30 [K19202]
* Tapbpl (119808039): tapasin-related protein [K28445]
